# Sulfurovum lithotrophicum ATCC BAA-797

Carbohydrate-active enzymes of this genome, by CAZy family (locus or protein name [GenBank protein]).
Taxonomy ID: 206403
Lineage: cellular organisms; Bacteria; Pseudomonadati; Campylobacterota; Epsilonproteobacteria; Campylobacterales; Sulfurovaceae; Sulfurovum
Glycoside Hydrolases (GH) in 6 proteins; GlycosylTransferases (GT) in 30 proteins; Carbohydrate Esterases (CE) in 2 proteins

GH3
  YH65_08990 [AKF25491.1]
GH20
  YH65_06715 [AKF25119.1]
GH23
  YH65_05195 [AKF24850.1]
GH103
  YH65_06740 [AKF25123.1]
  YH65_08815 [AKF25463.1]
GH171
  YH65_06720 [AKF25989.1]
GT2
  YH65_07590 [AKF25267.1]
  YH65_01425 [AKF24204.1]
  YH65_02250 [AKF25916.1]
  YH65_02310 [AKF24357.1]
  YH65_10225 (fragment) [AKF25719.1]
  YH65_01040 [AKF24143.1]
  YH65_01495 [AKF24217.1]
  YH65_02255 [AKF24346.1]
  YH65_01045 [AKF24144.1]
  YH65_02335 [AKF24361.1]
GT4
  YH65_07085 [AKF25181.1]
  YH65_02305 [AKF24356.1]
  YH65_01435 [AKF24206.1]
  YH65_01430 [AKF24205.1]
  YH65_07100 [AKF25184.1]
  YH65_02295 [AKF24354.1]
GT9
  YH65_02260 [AKF24347.1]
  YH65_02245 [AKF24345.1]
  YH65_02230 [AKF24343.1]
GT11
  YH65_01015 [AKF24141.1]
GT19
  YH65_04505 [AKF24729.1]
GT28
  YH65_09445 [AKF25576.1]
GT30
  YH65_09355 [AKF25560.1]
GT51
  YH65_09410 [AKF26040.1]
GT66
  YH65_01055 [AKF24146.1]
GT107
  YH65_01500 [AKF25901.1]
GT119
  YH65_07000 [AKF25167.1]
  YH65_09450 [AKF25577.1]
GT121
  YH65_02240 [AKF25915.1]
GTnc
  YH65_07595 (fragment) [AKF25268.1]
CE9
  YH65_00400 [AKF24036.1]
CE11
  YH65_02120 [AKF24322.1]